A KEGG organism pathway
Organism: Clostridium innocuum (Prokaryotes > Bacteria > Clostridia > Clostridium)
Derived from the reference map by orthology, which does not show that the pathway is active here.

[Reaction sequence 1 (genes listed for only part of it)]
(1) Pyruvate => (R)-2-Methylmalate. Reaction R07399. No gene is listed for this step.
(2) (R)-2-Methylmalate <=> 2-Methylmaleate. (R)-2-Methylmalate <=> 2-Methylmaleate + H2O (R03896, EC 4.2.1.35). Catalysed by 3-isopropylmalate/(R)-2-methylmalate dehydratase large subunit: leuC (G4D55_12620); 3-isopropylmalate/(R)-2-methylmalate dehydratase small subunit: leuD (G4D55_12615).
(3) 2-Methylmaleate <=> D-erythro-3-Methylmalate. 2-Methylmaleate + H2O <=> D-erythro-3-Methylmalate (R03898, EC 4.2.1.35). Catalysed by 3-isopropylmalate/(R)-2-methylmalate dehydratase large subunit: leuC; 3-isopropylmalate/(R)-2-methylmalate dehydratase small subunit: leuD.
(4) D-erythro-3-Methylmalate <=> 2-Oxobutanoate. 2-Oxobutanoate + CO2 + NADH + H+ <=> D-erythro-3-Methylmalate + NAD+ (R00994, EC 1.1.1.85). Catalysed by 3-isopropylmalate dehydrogenase: leuB (G4D55_12610).

[Further reactions]
  Pyruvate => Parapyruvate. Parapyruvate <=> 2 Pyruvate (R00008, EC 4.1.3.17). Catalysed by 4-hydroxy-4-methyl-2-oxoglutarate aldolase: G4D55_03120.
  Pyruvate => (S)-2-Acetolactate. (S)-2-Acetolactate + CO2 <=> 2 Pyruvate (R00226, EC 2.2.1.6). Catalysed by acetolactate synthase I/II/III large subunit: ilvB (G4D55_09050), ilvB (G4D55_19670); acetolactate synthase I/III small subunit: ilvN (G4D55_09055), ilvN (G4D55_19665).

[Compounds on the reference map, across all species]
Pyruvate; Acetyl-CoA; L-Glutamate; 2-Oxoglutarate; Acetate; Glyoxylate; Propanoyl-CoA; 2-Oxobutanoate; cis-Aconitate; Itaconate; Itaconyl-CoA; 4-Methylene-L-glutamate; (R)-Acetoin; (3S)-Citramalyl-CoA; 4-Methylene-L-glutamine; Mesaconate; 2-Methylmaleate; trans-Aconitate; (R)-2-Methylmalate; (S)-2-Methylmalate; 2-Hydroxyglutarate; Propanoyl phosphate; L-threo-3-Methylaspartate; (S)-2-Acetolactate; L-erythro-3-Methylmalyl-CoA; 2-Methylfumaryl-CoA; L-threo-3-Methylmalate; Methyloxaloacetate; D-threo-3-Methylmalate; D-erythro-3-Methylmalate; Parapyruvate; 4-Hydroxy-4-methylglutamate; 4-Methylene-2-oxoglutarate; 4-Methyl-L-glutamate; 2-Hydroxyparaconate

Name of this pathway: C5-Branched dibasic acid metabolism - Clostridium innocuum
KEGG pathway ciu00660
Class: Metabolism > Carbohydrate metabolism

[Related pathways]
  Glycolysis / Gluconeogenesis; Citrate cycle (TCA cycle); Alanine, aspartate and glutamate metabolism; Valine, leucine and isoleucine biosynthesis; Pyruvate metabolism; Propanoate metabolism; Nicotinate and nicotinamide metabolism
